IMP biosynthesis via de novo pathway in Methanocorpusculum labreanum Z

Class: Purine metabolism. Proteins placed by automatic annotation (unreviewed entries).

Sub-pathway: 5-amino-1-(5-phospho-D-ribosyl)imidazole-4-carboxamide from 5-amino-1-(5-phospho-D-ribosyl)imidazole-4-carboxylate
Step 2 of 2: adenylosuccinate lyase (EC 4.3.2.2). Genes: Mlab_1121 (A2SSI4)
  (2S)-2-[5-amino-1-(5-phospho-beta-D-ribosyl)imidazole-4-carboxamido]succinate = 5-amino-1-(5-phospho-beta-D-ribosyl)imidazole-4-carboxamide + fumarate [RHEA:23920]
  N(6)-(1,2-dicarboxyethyl)-AMP = fumarate + AMP [RHEA:16853]

Sub-pathway: IMP from 5-formamido-1-(5-phospho-D-ribosyl)imidazole-4-carboxamide
Step 1 of 1: IMP cyclohydrolase (EC 3.5.4.10); phosphoribosylaminoimidazolecarboxamide formyltransferase (EC 2.1.2.3). Genes: Mlab_0941 (A2SS05)
  IMP + H2O = 5-formamido-1-(5-phospho-D-ribosyl)imidazole-4-carboxamide [RHEA:18445]
  (6R)-10-formyltetrahydrofolate + 5-amino-1-(5-phospho-beta-D-ribosyl)imidazole-4-carboxamide = 5-formamido-1-(5-phospho-D-ribosyl)imidazole-4-carboxamide + (6S)-5,6,7,8-tetrahydrofolate [RHEA:22192]

Sub-pathway: N(1)-(5-phospho-D-ribosyl)glycinamide from 5-phospho-alpha-D-ribose 1-diphosphate
Step 1 of 2: amidophosphoribosyltransferase (EC 2.4.2.14). Genes: purF (Mlab_0150, A2SPS1), purF (Mlab_0202, A2SPX2)
  5-phospho-beta-D-ribosylamine + L-glutamate + diphosphate = 5-phospho-alpha-D-ribose 1-diphosphate + L-glutamine + H2O [RHEA:14905]

Sub-pathway: N(2)-formyl-N(1)-(5-phospho-D-ribosyl)glycinamide from N(1)-(5-phospho-D-ribosyl)glycinamide (10-formyl THF route)
Step 1 of 1: phosphoribosylglycinamide formyltransferase 1 (EC 2.1.2.2). Genes: Mlab_1486 (A2STJ4)
  N(1)-(5-phospho-beta-D-ribosyl)glycinamide + (6R)-10-formyltetrahydrofolate = N(2)-formyl-N(1)-(5-phospho-beta-D-ribosyl)glycinamide + (6S)-5,6,7,8-tetrahydrofolate + H(+) [RHEA:15053]

Sub-pathway: 5-amino-1-(5-phospho-D-ribosyl)imidazole from N(2)-formyl-N(1)-(5-phospho-D-ribosyl)glycinamide
Step 2 of 2: phosphoribosylformylglycinamidine cyclo-ligase (EC 6.3.3.1). Genes: purM (Mlab_0143, A2SPR4)
  2-formamido-N(1)-(5-O-phospho-beta-D-ribosyl)acetamidine + ATP = 5-amino-1-(5-phospho-beta-D-ribosyl)imidazole + ADP + phosphate + H(+) [RHEA:23032]

Not placed at a step:
Other members. Genes: Mlab_0676 (A2SR92)
